L-lysine biosynthesis via DAP pathway in Kerstersia gyiorum

Class: Amino-acid biosynthesis. Proteins placed by automatic annotation (unreviewed entries).

Sub-pathway: (S)-tetrahydrodipicolinate from L-aspartate
Step 1 of 4: aspartate kinase (EC 2.7.2.4). Genes: AAV32_08485 (A0A171KSW5)
  L-aspartate + ATP = 4-phospho-L-aspartate + ADP [RHEA:23776]
Step 2 of 4: aspartate-semialdehyde dehydrogenase (EC 1.2.1.11). Genes: asd (AAV32_06355, A0A171KUR5)
  L-aspartate 4-semialdehyde + phosphate + NADP(+) = 4-phospho-L-aspartate + NADPH + H(+) [RHEA:24284]
Step 3 of 4: 4-hydroxy-tetrahydrodipicolinate synthase (EC 4.3.3.7). Genes: dapA (AAV32_00740, A0A171KVI6)
  L-aspartate 4-semialdehyde + pyruvate = (2S,4S)-4-hydroxy-2,3,4,5-tetrahydrodipicolinate + H2O + H(+) [RHEA:34171]
Step 4 of 4: 4-hydroxy-tetrahydrodipicolinate reductase (EC 1.17.1.8). Genes: dapB (AAV32_14945, A0A171KPG8)
  (S)-2,3,4,5-tetrahydrodipicolinate + NADP(+) + H2O = (2S,4S)-4-hydroxy-2,3,4,5-tetrahydrodipicolinate + NADPH + H(+) [RHEA:35331]
  (S)-2,3,4,5-tetrahydrodipicolinate + NAD(+) + H2O = (2S,4S)-4-hydroxy-2,3,4,5-tetrahydrodipicolinate + NADH + H(+) [RHEA:35323]

Sub-pathway: DL-2,6-diaminopimelate from (S)-tetrahydrodipicolinate
Step 1 of 1: diaminopimelate dehydrogenase (EC 1.4.1.16). Genes: AAV32_08965 (A0A171KS53)
  meso-2,6-diaminopimelate + NADP(+) + H2O = (S)-2-amino-6-oxoheptanedioate + NH4(+) + NADPH + H(+) [RHEA:13561]

Sub-pathway: LL-2,6-diaminopimelate from (S)-tetrahydrodipicolinate (succinylase route)
Step 1 of 3: 2,3,4,5-tetrahydropyridine-2,6-dicarboxylate N-succinyltransferase (EC 2.3.1.117). Genes: dapD (AAV32_04265, A0A171KTV7)
  (S)-2,3,4,5-tetrahydrodipicolinate + succinyl-CoA + H2O = (S)-2-succinylamino-6-oxoheptanedioate + CoA [RHEA:17325]
Step 3 of 3: succinyl-diaminopimelate desuccinylase (EC 3.5.1.18). Genes: dapE (AAV32_04270, A0A171KTV8)
  N-succinyl-(2S,6S)-2,6-diaminopimelate + H2O = (2S,6S)-2,6-diaminopimelate + succinate [RHEA:22608]

Sub-pathway: DL-2,6-diaminopimelate from LL-2,6-diaminopimelate
Step 1 of 1: diaminopimelate epimerase (EC 5.1.1.7). Genes: dapF (AAV32_03365, A0A171KWP2)
  (2S,6S)-2,6-diaminopimelate = meso-2,6-diaminopimelate [RHEA:15393]

Sub-pathway: L-lysine from DL-2,6-diaminopimelate
Step 1 of 1: diaminopimelate decarboxylase (EC 4.1.1.20). Genes: lysA (AAV32_03805, A0A171KWW0)
  meso-2,6-diaminopimelate + H(+) = L-lysine + CO2 [RHEA:15101]
